Organism: Lysobacter silvisoli. Proteins placed by automatic annotation (unreviewed entries).

Sub-pathway: IMP from 5-formamido-1-(5-phospho-D-ribosyl)imidazole-4-carboxamide
Step 1 of 1: IMP cyclohydrolase (EC 3.5.4.10); phosphoribosylaminoimidazolecarboxamide formyltransferase (EC 2.1.2.3). Genes: purH (DX914_18305, A0A371JX47)
  IMP + H2O = 5-formamido-1-(5-phospho-D-ribosyl)imidazole-4-carboxamide [RHEA:18445]
  (6R)-10-formyltetrahydrofolate + 5-amino-1-(5-phospho-beta-D-ribosyl)imidazole-4-carboxamide = 5-formamido-1-(5-phospho-D-ribosyl)imidazole-4-carboxamide + (6S)-5,6,7,8-tetrahydrofolate [RHEA:22192]

Sub-pathway: N(1)-(5-phospho-D-ribosyl)glycinamide from 5-phospho-alpha-D-ribose 1-diphosphate
Step 1 of 2: amidophosphoribosyltransferase (EC 2.4.2.14). Genes: purF (DX914_00625, A0A371K1J4)
  5-phospho-beta-D-ribosylamine + L-glutamate + diphosphate = 5-phospho-alpha-D-ribose 1-diphosphate + L-glutamine + H2O [RHEA:14905]
Step 2 of 2: phosphoribosylamine--glycine ligase (EC 6.3.4.13). Genes: purD (DX914_18315, A0A371JXA0)
  5-phospho-beta-D-ribosylamine + glycine + ATP = N(1)-(5-phospho-beta-D-ribosyl)glycinamide + ADP + phosphate + H(+) [RHEA:17453]

Sub-pathway: N(2)-formyl-N(1)-(5-phospho-D-ribosyl)glycinamide from N(1)-(5-phospho-D-ribosyl)glycinamide (10-formyl THF route)
Step 1 of 1: phosphoribosylglycinamide formyltransferase 1 (EC 2.1.2.2). Genes: purN (DX914_09925, A0A371K635)
  N(1)-(5-phospho-beta-D-ribosyl)glycinamide + (6R)-10-formyltetrahydrofolate = N(2)-formyl-N(1)-(5-phospho-beta-D-ribosyl)glycinamide + (6S)-5,6,7,8-tetrahydrofolate + H(+) [RHEA:15053]

Sub-pathway: N(2)-formyl-N(1)-(5-phospho-D-ribosyl)glycinamide from N(1)-(5-phospho-D-ribosyl)glycinamide (formate route)
Step 1 of 1: phosphoribosylglycinamide formyltransferase 2 (EC 6.3.1.21). Genes: purT (DX914_08565, A0A371K5J3)
  N(1)-(5-phospho-beta-D-ribosyl)glycinamide + formate + ATP = N(2)-formyl-N(1)-(5-phospho-beta-D-ribosyl)glycinamide + ADP + phosphate + H(+) [RHEA:24829]

Sub-pathway: 5-amino-1-(5-phospho-D-ribosyl)imidazole from N(2)-formyl-N(1)-(5-phospho-D-ribosyl)glycinamide
Step 1 of 2: phosphoribosylformylglycinamidine synthase (EC 6.3.5.3). Genes: purL (DX914_12550, A0A371JZI3)
  N(2)-formyl-N(1)-(5-phospho-beta-D-ribosyl)glycinamide + L-glutamine + ATP + H2O = 2-formamido-N(1)-(5-O-phospho-beta-D-ribosyl)acetamidine + L-glutamate + ADP + phosphate + H(+) [RHEA:17129]
Step 2 of 2: phosphoribosylformylglycinamidine cyclo-ligase (EC 6.3.3.1). Genes: purM (DX914_09910, A0A371K687)
  2-formamido-N(1)-(5-O-phospho-beta-D-ribosyl)acetamidine + ATP = 5-amino-1-(5-phospho-beta-D-ribosyl)imidazole + ADP + phosphate + H(+) [RHEA:23032]

Sub-pathway: 5-amino-1-(5-phospho-D-ribosyl)imidazole-4-carboxylate from 5-amino-1-(5-phospho-D-ribosyl)imidazole (N5-CAIR route)
Step 1 of 2: 5-(carboxyamino)imidazole ribonucleotide synthase (EC 6.3.4.18). Genes: purK (DX914_09090, A0A371K5N6)
  5-amino-1-(5-phospho-beta-D-ribosyl)imidazole + hydrogencarbonate + ATP = 5-carboxyamino-1-(5-phospho-D-ribosyl)imidazole + ADP + phosphate + 2 H(+) [RHEA:19317]
Step 2 of 2: 5-(carboxyamino)imidazole ribonucleotide mutase (EC 5.4.99.18). Genes: purE (DX914_09095, A0A371K5M4)
  5-carboxyamino-1-(5-phospho-D-ribosyl)imidazole + H(+) = 5-amino-1-(5-phospho-D-ribosyl)imidazole-4-carboxylate [RHEA:13193]

Sub-pathway: 5-amino-1-(5-phospho-D-ribosyl)imidazole-4-carboxamide from 5-amino-1-(5-phospho-D-ribosyl)imidazole-4-carboxylate
Step 1 of 2: phosphoribosylaminoimidazolesuccinocarboxamide synthase (EC 6.3.2.6). Genes: purC (DX914_12945, A0A371K0Y0)
  5-amino-1-(5-phospho-D-ribosyl)imidazole-4-carboxylate + L-aspartate + ATP = (2S)-2-[5-amino-1-(5-phospho-beta-D-ribosyl)imidazole-4-carboxamido]succinate + ADP + phosphate + 2 H(+) [RHEA:22628]
Step 2 of 2: adenylosuccinate lyase (EC 4.3.2.2). Genes: DX914_04445 (A0A371K3D7)
  N(6)-(1,2-dicarboxyethyl)-AMP = fumarate + AMP [RHEA:16853]
  (2S)-2-[5-amino-1-(5-phospho-beta-D-ribosyl)imidazole-4-carboxamido]succinate = 5-amino-1-(5-phospho-beta-D-ribosyl)imidazole-4-carboxamide + fumarate [RHEA:23920]

Pathway: IMP biosynthesis via de novo pathway (purine metabolism) in Lysobacter silvisoli.
